# Cellular respiration > oxidative phosphorylation > NADH dehydrogenase complex > assembly > assembly factor (CIAF1)

Organism: Lotus japonicus
Source: MapMan bin assignment (MapMan store resource 543)

Genes assigned to this bin (1):
- lotjagi5g1v0003100

Identifier: 2.4.1.5.1
Parent bin: Cellular respiration > oxidative phosphorylation > NADH dehydrogenase complex > assembly
